Organism: Bombycilla garrulus. Proteins placed by automatic annotation (unreviewed entries).

Member: tetrahydrofolate synthase (EC 6.3.2.17). Genes: Fpgs (BOMGAR_R00523, A0A7L1LYR8)
  (6S)-5,6,7,8-tetrahydrofolyl-(gamma-L-Glu)(n) + L-glutamate + ATP = (6S)-5,6,7,8-tetrahydrofolyl-(gamma-L-Glu)(n+1) + ADP + phosphate + H(+) [RHEA:10580]

Pathway: tetrahydrofolylpolyglutamate biosynthesis (cofactor biosynthesis) in Bombycilla garrulus.
